MapMan bin: Nucleotide metabolism > pyrimidines > catabolism > dihydropyrimidine dehydrogenase (PYD1)
Species: Amborella trichopoda
Database: MapMan bin assignment (PLAZA 5.0)
Identifier: 6.2.4.3
Parent bin: Nucleotide metabolism > pyrimidines > catabolism

Genes assigned to this bin (1):
- ATR0118G019
